# Phocaeicola dorei JR05

Carbohydrate-active enzymes of this genome, by CAZy family (locus or protein name [GenBank protein]).
Taxonomy ID: 357276
Lineage: cellular organisms; Bacteria; Pseudomonadati; FCB group; Bacteroidota/Chlorobiota group; Bacteroidota; Bacteroidia; Bacteroidales; Bacteroidaceae; Phocaeicola
Glycoside Hydrolases (GH) in 221 proteins; GlycosylTransferases (GT) in 98 proteins; Polysaccharide Lyases (PL) in 14 proteins; Carbohydrate Esterases (CE) in 22 proteins; Carbohydrate-Binding Modules (CBM) in 31 proteins

GH2 (24): GN309_22775 [QJR57425.1]; GN309_19350 [QJR56798.1]; GN309_03845 [QJR54008.1]; GN309_00960 [QJR53489.1]; GN309_19395 [QJR56807.1]; GN309_13645 [QJR55764.1]; GN309_01485 [QJR53584.1]; GN309_19505 [QJR56827.1]; GN309_04445 [QJR54112.1]; GN309_21670 [QJR57219.1]; GN309_19370 [QJR56802.1]; GN309_04565 [QJR54136.1]; GN309_08510 [QJR54857.1]; GN309_03325 [QJR53911.1]; GN309_13640 [QJR55763.1]; GN309_19195 [QJR56769.1]; GN309_05725 [QJR54348.1]; GN309_05700 [QJR54343.1]; GN309_02325 [QJR53736.1]; GN309_19190 [QJR56768.1]; GN309_02675 [QJR53801.1]; GN309_04775 [QJR54172.1]; GN309_17375 [QJR56440.1]; GN309_17160 [QJR56400.1]
GH2+CBM32 (1): GN309_02065 [QJR53690.1]
GH2+CBMnc (1): GN309_01425 [QJR53572.1]
GH3 (4): GN309_22265 (BglX) [QJR57698.1]; GN309_22830 [QJR57435.1]; GN309_04670 [QJR54154.1]; GN309_04760 [QJR54169.1]
GH10 (1): GN309_05280 [QJR54267.1]
GH13 (4): GN309_10245 (PulA) [QJR55142.1]; GN309_01085 [QJR53513.1]; GN309_07015 [QJR54587.1]; GN309_11480 [QJR55365.1]
GH13+CBM58+GH13 (1): GN309_01040 [QJR53505.1]
GH15 (1): GN309_11165 [QJR55306.1]
GH16 (2): GN309_05270 [QJR54265.1]; GN309_16120 [QJR56204.1]
GH18 (1): GN309_00335 [QJR53380.1]
GH20 (9): GN309_23060 [QJR57479.1]; GN309_09315 (fragment) [QJR54990.1]; GN309_17240 [QJR56415.1]; GN309_05705 [QJR54344.1]; GN309_05000 [QJR54214.1]; GN309_05715 [QJR54346.1]; GN309_11085 [QJR55291.1]; GN309_05685 [QJR54340.1]; GN309_02670 [QJR53800.1]
GH23 (2): GN309_02335 [QJR57517.1]; GN309_16220 [QJR56224.1]
GH23+CBM50 (1): GN309_18610 [QJR56661.1]
GH24 (2): GN309_20280 [QJR56967.1]; GN309_22370 [QJR57353.1]
GH25 (1): GN309_16545 [QJR56286.1]
GH27+CBM35 (1): GN309_02160 [QJR53706.1]
GH28 (13): GN309_19500 [QJR57684.1]; GN309_13195 [QJR57626.1]; GN309_04820 [QJR57547.1]; GN309_19625 [QJR56851.1]; GN309_13280 [QJR55696.1]; GN309_04625 [QJR54145.1]; GN309_04420 [QJR54107.1]; GN309_17390 [QJR56443.1]; GN309_18245 [QJR56595.1]; GN309_04435 [QJR54110.1]; GN309_19510 [QJR56828.1]; GN309_01565 [QJR53599.1]; GN309_04835 [QJR54182.1]
GH28+GH43 (1): GN309_19320 [QJR56792.1]
GH29 (7): GN309_02680 [QJR53802.1]; GN309_04275 [QJR54080.1]; GN309_04925 [QJR54199.1]; GN309_21920 [QJR57268.1]; GN309_19655 [QJR56857.1]; GN309_06140 [QJR54428.1]; GN309_00210 [QJR53356.1]
GH29+CBM32 (1): GN309_09305 [QJR54988.1]
GH30 (1): GN309_01530 [QJR57513.1]
GH31 (3): GN309_12175 [QJR55489.1]; GN309_05020 [QJR54218.1]; GN309_19185 [QJR56767.1]
GH32 (1): GN309_19855 [QJR56891.1]
GH35+CBM32 (1): GN309_02885 [QJR53842.1]
GH36 (3): GN309_02080 [QJR53693.1]; GN309_21925 [QJR57269.1]; GN309_02045 [QJR53686.1]
GH39 (1): GN309_04850 [QJR54184.1]
GH42 (1): GN309_04455 [QJR54114.1]
GH43 (10): GN309_17130 [QJR56394.1]; GN309_02830 [QJR53831.1]; GN309_17125 [QJR56393.1]; GN309_17135 [QJR56395.1]; GN309_21725 [QJR57229.1]; GN309_02825 [QJR53830.1]; GN309_05285 [QJR54268.1]; GN309_21695 [QJR57224.1]; GN309_19460 [QJR56820.1]; GN309_19305 [QJR56789.1]
GH43+CBM91 (11): GN309_01435 [QJR53574.1]; GN309_18255 [QJR56597.1]; GN309_05290 [QJR54269.1]; GN309_04885 [QJR54191.1]; GN309_19375 [QJR56803.1]; GN309_19235 [QJR56775.1]; GN309_19465 [QJR56821.1]; GN309_05210 [QJR54255.1]; GN309_05310 [QJR54273.1]; GN309_19385 [QJR56805.1]; GN309_02085 [QJR53694.1]
GH43+CBM91+GH28 (1): GN309_19645 [QJR56855.1]
GH43+CBM91+GH43 (1): GN309_02820 [QJR53829.1]
GH43+GH43 (1): GN309_02875 [QJR53840.1]
GH43+GH43+CBMnc (1): GN309_04450 [QJR54113.1]
GH51 (4): GN309_06130 [QJR57554.1]; GN309_21690 [QJR57223.1]; GN309_04865 [QJR54187.1]; GN309_02880 [QJR53841.1]
GH53 (1): GN309_01035 [QJR53504.1]
GH57 (1): GN309_12925 [QJR55629.1]
GH63 (2): GN309_03840 [QJR54007.1]; GN309_00955 [QJR53488.1]
GH67 (1): GN309_05320 [QJR54275.1]
GH73 (1): GN309_13910 [QJR55812.1]
GH73+CBM50+CBM50 (1): GN309_16320 [QJR56243.1]
GH78 (4): GN309_04480 [QJR54119.1]; GN309_13200 [QJR55682.1]; GN309_02870 [QJR53839.1]; GN309_14780 [QJR55961.1]
GH78+GH33 (1): GN309_14795 [QJR55964.1]
GH84 (1): GN309_17795 [QJR56515.1]
GH88 (5): GN309_04715 [QJR54161.1]; GN309_04890 [QJR54192.1]; GN309_19365 [QJR56801.1]; GN309_19600 [QJR56846.1]; GN309_19330 [QJR56794.1]
GH89 (2): GN309_01595 [QJR53605.1]; GN309_18970 [QJR56727.1]
GH92 (9): GN309_02220 [QJR53716.1]; GN309_02225 [QJR53717.1]; GN309_01570 [QJR53600.1]; GN309_02205 [QJR53714.1]; GN309_01560 [QJR53598.1]; GN309_02580 [QJR53783.1]; GN309_02015 [QJR53680.1]; GN309_04755 [QJR54168.1]; GN309_05720 [QJR54347.1]
GH95 (5): GN309_09880 [QJR55076.1]; GN309_14810 [QJR55966.1]; GN309_05195 [QJR54252.1]; GN309_02020 [QJR53681.1]; GN309_00310 [QJR53375.1]
GH97 (8): GN309_21705 [QJR57696.1]; GN309_04750 [QJR57546.1]; GN309_01080 [QJR53512.1]; GN309_02035 [QJR53684.1]; GN309_04725 [QJR54163.1]; GN309_22600 [QJR57395.1]; GN309_04880 [QJR54190.1]; GN309_02255 [QJR53722.1]
GH105 (6): GN309_14805 [QJR55965.1]; GN309_19270 [QJR56782.1]; GN309_04460 [QJR54115.1]; GN309_00690 [QJR53439.1]; GN309_04635 [QJR54147.1]; GN309_18915 [QJR56716.1]
GH105+GH154 (1): GN309_02785 [QJR57521.1]
GH106 (5): GN309_04415 [QJR54106.1]; GN309_19355 [QJR56799.1]; GN309_04560 [QJR54135.1]; GN309_04845 [QJR54183.1]; GN309_13635 [QJR55762.1]
GH106+GH28 (1): GN309_04465 [QJR54116.1]
GH108 (2): GN309_06440 [QJR54483.1]; GN309_10180 [QJR55130.1]
GH109 (3): GN309_03615 [QJR53963.1]; GN309_17975 [QJR56550.1]; GN309_02305 [QJR53732.1]
GH110 (1): GN309_16565 (GlaB) [QJR56290.1]
GH115 (4): GN309_01480 [QJR53583.1]; GN309_19455 [QJR56819.1]; GN309_04620 [QJR54144.1]; GN309_05315 [QJR54274.1]
GH117 (1): GN309_09320 [QJR54991.1]
GH123 (1): GN309_17280 [QJR56423.1]
GH127 (4): GN309_01445 [QJR53576.1]; GN309_22640 [QJR57400.1]; GN309_22590 [QJR57394.1]; GN309_14790 [QJR55963.1]
GH130 (1): GN309_02265 [QJR53724.1]
GH133 (1): GN309_12935 [QJR55631.1]
GH136 (1): GN309_02360 [QJR53742.1]
GH137 (1): GN309_19390 [QJR56806.1]
GH137+GH2+CBM57+CBM97 (1): GN309_13685 [QJR55772.1]
GH138 (1): GN309_13700 [QJR57630.1]
GH139 (1): GN309_13625 [QJR55760.1]
GH140 (2): GN309_14800 [QJR57645.1]; GN309_19300 [QJR56788.1]
GH141 (2): GN309_12170 [QJR55488.1]; GN309_14785 [QJR55962.1]
GH143+GH142 (1): GN309_13205 [QJR55683.1]
GH144 (1): GN309_22260 [QJR57334.1]
GH146 (4): GN309_04860 [QJR54186.1]; GN309_01440 [QJR53575.1]; GN309_01455 [QJR53578.1]; GN309_02905 [QJR53846.1]
GH154 (2): GN309_19360 [QJR56800.1]; GN309_19325 [QJR56793.1]
GH165 (1): GN309_18010 [QJR56556.1]
GH171 (1): GN309_05640 [QJR54332.1]
GH175 (1): GN309_03440 [QJR53930.1]
GH182 (1): GN309_17120 [QJR56392.1]
GT1 (2): GN309_20405 [QJR56989.1]; GN309_09930 [QJR55086.1]
GT2 (37): GN309_21145 [QJR57691.1]; GN309_21835 [QJR57251.1]; GN309_07155 [QJR54614.1]; GN309_11725 (fragment) [QJR55414.1]; GN309_22095 [QJR57301.1]; GN309_07150 [QJR54613.1]; GN309_07160 [QJR54615.1]; GN309_22070 [QJR57296.1]; GN309_14740 [QJR55954.1]; GN309_11720 (fragment) [QJR55413.1]; GN309_07060 [QJR54596.1]; GN309_07130 [QJR54610.1]; GN309_07105 [QJR54605.1]; GN309_06310 [QJR54460.1]; GN309_11750 (fragment) [QJR55419.1]; GN309_13490 [QJR55737.1]; GN309_07135 [QJR54611.1]; GN309_12095 (fragment) [QJR55476.1]; GN309_13500 (fragment) [QJR55739.1]; GN309_07100 [QJR54604.1]; GN309_07070 [QJR54598.1]; GN309_11755 [QJR55420.1]; GN309_14840 [QJR55970.1]; GN309_15990 [QJR56181.1]; GN309_05430 [QJR54297.1]; GN309_07335 [QJR54649.1]; GN309_16695 [QJR56316.1]; GN309_22085 [QJR57299.1]; GN309_02715 [QJR53809.1]; GN309_17000 [QJR56371.1]; GN309_13495 (fragment) [QJR55738.1]; GN309_10995 [QJR55275.1]; GN309_13575 [QJR55752.1]; GN309_13560 [QJR55749.1]; GN309_15030 [QJR56004.1]; GN309_13565 [QJR55750.1]; GN309_22050 [QJR57293.1]
GT3 (1): GN309_09505 [QJR55022.1]
GT4 (28): GN309_13555 [QJR57629.1]; GN309_12930 [QJR55630.1]; GN309_15970 [QJR56177.1]; GN309_07620 [QJR54698.1]; GN309_13600 [QJR55756.1]; GN309_13545 [QJR55747.1]; GN309_07080 [QJR54600.1]; GN309_07110 [QJR54606.1]; GN309_21135 [QJR57120.1]; GN309_07065 [QJR54597.1]; GN309_06305 [QJR54459.1]; GN309_11005 [QJR55277.1]; GN309_12105 [QJR55478.1]; GN309_07095 [QJR54603.1]; GN309_13485 [QJR55736.1]; GN309_13570 [QJR55751.1]; GN309_13525 [QJR55743.1]; GN309_11000 [QJR55276.1]; GN309_07090 [QJR54602.1]; GN309_15985 [QJR56180.1]; GN309_10980 [QJR55272.1]; GN309_21140 [QJR57121.1]; GN309_11735 [QJR55416.1]; GN309_17025 (fragment) [QJR56375.1]; GN309_17045 [QJR56379.1]; GN309_11730 [QJR55415.1]; GN309_17030 (fragment) [QJR56376.1]; GN309_15965 [QJR56176.1]
GT4+CEnc (1): GN309_20415 [QJR56991.1]
GT5 (1): GN309_12620 (fragment) [QJR55571.1]
GT8 (1): GN309_13515 [QJR57628.1]
GT11 (2): GN309_10875 [QJR55253.1]; GN309_10985 [QJR55273.1]
GT14 (1): GN309_22060 [QJR57295.1]
GT19 (1): GN309_18585 (LpxB) [QJR56657.1]
GT20 (1): GN309_11170 [QJR55307.1]
GT26 (2): GN309_06315 [QJR54461.1]; GN309_11710 [QJR55411.1]
GT28 (1): GN309_01180 (MurG) [QJR53528.1]
GT30 (1): GN309_20570 [QJR57019.1]
GT32 (3): GN309_13520 [QJR55742.1]; GN309_13550 [QJR55748.1]; GN309_11745 [QJR55418.1]
GT35 (2): GN309_09510 (GlgP) [QJR55023.1]; GN309_11890 (GlgP) [QJR55443.1]
GT51 (2): GN309_11560 [QJR55381.1]; GN309_11600 (MtgA) [QJR55389.1]
GT111 (2): GN309_07140 [QJR54612.1]; GN309_12090 [QJR55475.1]
GT119 (2): GN309_19105 [QJR56751.1]; GN309_01185 [QJR53529.1]
GTnc (7): GN309_22025 [QJR57288.1]; GN309_21115 [QJR57116.1]; GN309_21130 [QJR57119.1]; GN309_22055 [QJR57294.1]; GN309_07925 [QJR54755.1]; GN309_07125 [QJR54609.1]; GN309_22080 [QJR57298.1]
PL1 (2): GN309_12560 [QJR55561.1]; GN309_12550 [QJR55559.1]
PL10 (2): GN309_04605 [QJR54142.1]; GN309_19170 [QJR56764.1]
PL10+CE8 (1): GN309_22580 (PelA) [QJR57392.1]
PL11 (3): GN309_04570 [QJR57543.1]; GN309_04630 [QJR54146.1]; GN309_04470 [QJR54117.1]
PL26 (2): GN309_19345 [QJR56797.1]; GN309_04580 [QJR54137.1]
PL40 (3): GN309_04780 [QJR54173.1]; GN309_04875 [QJR54189.1]; GN309_04770 [QJR54171.1]
PL42 (1): neuraminidase [QJR53822.1]
CE4 (2): GN309_22255 [QJR57333.1]; GN309_21800 [QJR57244.1]
CE7 (1): GN309_00860 [QJR53471.1]
CE8 (1): GN309_19265 [QJR56781.1]
CE9 (2): GN309_05730 (NagA) [QJR54349.1]; GN309_05185 (NagA) [QJR54250.1]
CE11 (1): GN309_04945 [QJR54203.1]
CE12 (2): GN309_18035 [QJR57669.1]; GN309_04440 [QJR54111.1]
CE12+CE12 (1): GN309_04575 [QJR57544.1]
CE12+CE8 (1): GN309_19160 [QJR56762.1]
CE15 (1): GN309_04475 [QJR54118.1]
CE19 (1): GN309_13190 [QJR55681.1]
CE20 (5): GN309_02070 [QJR53691.1]; GN309_05695 [QJR54342.1]; GN309_13630 [QJR55761.1]; GN309_08605 [QJR54866.1]; GN309_05325 [QJR54276.1]
CEnc (1): GN309_19220 [QJR57681.1]
CBM20+GH77 (1): GN309_01130 [QJR53519.1]
CBM50 (1): GN309_03015 [QJR53866.1]
CBM50+CBM50+CBM50 (1): GN309_10300 [QJR55151.1]
CBM62 (1): GN309_05155 [QJR54244.1]
CBM93+GH33 (1): GN309_05680 [QJR54339.1]
CBMnc (2): GN309_05145 [QJR54242.1]; GN309_06145 [QJR54429.1]